A KEGG organism pathway
Organism: Nannospalax galili (Upper Galilee mountains blind mole rat) (Eukaryotes > Animals > Mammals > Rodents)
The steps and any description are KEGG's general ones. This genome's genes are matched to them by orthology.

Interactions and regulation (reference wiring, genes placed by orthology)
Key: -> activation, -| inhibition, => induced expression, =| repressed expression, --- binding, -+- dissociation, ..> indirect effect, -/- lost interaction, ... state change.
Agt -> Agtr1/103737006 [AGTR1]
Agtr1/103737006 [AGTR1] -> Tgfb2/Tgfb3; Tgfb1 (indirect effect)
Tgfb1 -> Tgfbr2
Tgfb2/Tgfb3 -> Tgfbr2
Tgfbr1 phosphorylates Smad2/Smad3
Smad2/Smad3 -> Smad4
Calcium cation -> Prkca group (Prkca, Prkcb, Prkcd, Prkce, Prkcz)
Prkca group -> Mapk1/Mapk3; Mapk14 group (Mapk14, Mapk13, Mapk12, Mapk11); Mapk8/Mapk10/Mapk9 (phosphorylation, indirect effect)
Prkca group -> Nox1/Cybb/Nox4 (indirect effect)
Mapk14 group -> Jun; Rela/Nfkb1 (indirect effect)
Mapk14 group -> Smad2/Smad3 (phosphorylation, indirect effect)
Jun => Tgfb1; Ager; Vegfa group (Vegfa, Vegfb, Vegfd, Vegfc); 103746069 [CCL2]; Serpine1; Sele; Vcam1; Icam1; Mmp2; Il1a/Il1b; Il6; Cxcl8; Tnf; F3; Edn1; Thbd
Rela/Nfkb1 => Ager; Vegfa group; 103746069 [CCL2]; Serpine1; Sele; Vcam1; Icam1; Mmp2; Il1a/Il1b; Il6; Cxcl8; Tnf; F3; Edn1; Thbd
Mapk1/Mapk3 -> Jun; Rela/Nfkb1 (indirect effect)
Mapk1/Mapk3 -> Smad2/Smad3 (phosphorylation, indirect effect)
Mapk8/Mapk10/Mapk9 -> Jun; Rela/Nfkb1 (indirect effect)
[Protein]-N(epsilon)-(carboxymethyl)lysine/[Protein]-N(epsilon)-(carboxyethyl)lysine/[Protein]-pyrraline -> Ager
Ager -> Nox1/Cybb/Nox4; Diaph1
Ager -> Plcd3 group (Plcd3, Plcd1, Plcd4, Plcb1, Plcb3, Plcb2, Plcg1, Plcg2, Plce1, 103725694 [PLCG2]); Pik3ca group (Pik3ca, Pik3cd, Pik3cb, Pik3r1, Pik3r2, Pik3r3) (indirect effect)
Ager -> Jak2 (phosphorylation)
Plcd3 group -> Diacylglycerol; D-myo-Inositol 1,4,5-trisphosphate
Diacylglycerol -> Prkca group
Diaph1 -> Rac1/Cdc42 (indirect effect)
Rac1/Cdc42 -> Mapk8/Mapk10/Mapk9; Mapk14 group (indirect effect)
Pik3ca group -> Akt3/Akt2/Akt1; Casp3/103744668 [CASP3] (indirect effect)
Akt3/Akt2/Akt1 -> Rela/Nfkb1 (indirect effect)
Jak2 -> Stat3; Stat1/Stat3; Stat5a/Stat5b (phosphorylation)
Stat3 => Pim1; Nfatc1
Pim1 -> Nfatc1 (indirect effect)
Stat5a/Stat5b => Ccnd1
Stat1/Stat3 => Col1a1/Col1a2
Hras/Kras/Nras -> Mapk1/Mapk3; Mapk14 group (indirect effect)
N-Acylsphingosine -> Mapk8/Mapk10/Mapk9; Mapk14 group (indirect effect)
Mapk14 group -> Foxo1; Bax (indirect effect)
Mapk14 group -| Bcl2 (indirect effect)
Bax -> Casp3/103744668 [CASP3] (indirect effect)
Bcl2 -> Casp3/103744668 [CASP3] (indirect effect)
Mapk8/Mapk10/Mapk9 -> Foxo1; Bax (indirect effect)
Mapk8/Mapk10/Mapk9 -| Bcl2 (indirect effect)
Nos3 -> Mapk14 group; Mapk8/Mapk10/Mapk9 (indirect effect)
Ager -> Prkcb (indirect effect)
Prkcb -> Mapk8/Mapk10/Mapk9 (indirect effect)
Mapk8/Mapk10/Mapk9 -> Egr1 (indirect effect)

Genes
Tgfb2 (103728817): transforming growth factor beta 2 [K13376]
Tgfb3 (103739777): transforming growth factor beta 3 [K13377]
Tgfb1 (103751514): transforming growth factor beta 1 [K13375]
Tgfbr1 (103744902): transforming growth factor beta receptor 1 [K04674; EC 2.7.11.30]
Tgfbr2 (103744639): transforming growth factor beta receptor 2 [K04388; EC 2.7.11.30]
Smad2 (103727836): SMAD family member 2 [K04500]
Smad3 (103736807): SMAD family member 3 [K23605]
Smad4 (103726635): SMAD family member 4 [K04501]
Cdkn1b (103737662): cyclin dependent kinase inhibitor 1B [K06624]
Fn1 (103727691): fibronectin 1 [K05717]
Col1a1 (103738382): collagen type I alpha 1 chain [K06236]
Col1a2 (103725222): collagen type I alpha 2 chain [K06236]
Col3a1 (103736175): collagen type III alpha 1 chain [K19720]
Col4a2 (103751683): collagen type IV alpha 2 chain [K06237]
Col4a1 (103751684): collagen type IV alpha 1 chain [K06237]
Col4a5 (103750063): collagen type IV alpha 5 chain [K06237]
Col4a6 (103750029): collagen type IV alpha 6 chain [K06237]
Col4a4 (103727826): collagen type IV alpha 4 chain [K06237]
Col4a3 (103727827): collagen type IV alpha 3 chain [K06237]
Agt (103744123): angiotensinogen [K09821]
103737006: type-1 angiotensin II receptor [K04166]
Agtr1 (103745994): angiotensin II receptor type 1 [K04166]
Ager (103724405): advanced glycosylation end-product specific receptor [K19722]
Nox1 (103746208): NADPH oxidase 1 [K08008]
Cybb (103734151): cytochrome b-245 heavy chain [K21421; EC 1.-.-.-]
Nox4 (103750518): NADPH oxidase 4 [K21423; EC 1.6.3.-]
Plcd3 (103738313): phospholipase C delta 3 [K05857; EC 3.1.4.11]
Plcd1 (103751602): phospholipase C delta 1 [K05857; EC 3.1.4.11]
Plcd4 (103727720): phospholipase C delta 4 [K05857; EC 3.1.4.11]
Plcb1 (103735195): phospholipase C beta 1 [K05858; EC 3.1.4.11]
Plcb3 (103738797): phospholipase C beta 3 [K05858; EC 3.1.4.11]
Plcb2 (103741502): phospholipase C beta 2 [K05858; EC 3.1.4.11]
Plcg1 (103747244): phospholipase C gamma 1 [K01116; EC 3.1.4.11]
Plcg2 (103748739): 1-phosphatidylinositol 4,5-bisphosphate phosphodiesterase gamma-2 [K05859; EC 3.1.4.11]
103725694: 1-phosphatidylinositol 4,5-bisphosphate phosphodiesterase gamma-2-like [K05859; EC 3.1.4.11]
Plce1 (103750131): phospholipase C epsilon 1 [K05860; EC 3.1.4.11]
Prkca (103742202): protein kinase C alpha [K02677; EC 2.7.11.13]
Prkcb (103746928): protein kinase C beta [K19662; EC 2.7.11.13]
Prkcd (103749021): protein kinase C delta [K06068; EC 2.7.11.13]
Prkce (103725757): protein kinase C epsilon [K18050; EC 2.7.11.13]
Prkcz (103749769): protein kinase C zeta [K18952; EC 2.7.11.13]
Mapk1 (103741442): mitogen-activated protein kinase 1 [K04371; EC 2.7.11.24]
Mapk3 (103726390): mitogen-activated protein kinase 3 [K04371; EC 2.7.11.24]
Jun (103737138): Jun proto-oncogene, AP-1 transcription factor subunit [K04448]
Vegfa (103730772): vascular endothelial growth factor A [K05448]
Vegfb (103738800): vascular endothelial growth factor B [K16858]
Vegfd (103740292): vascular endothelial growth factor D [K05449]
Vegfc (103745233): vascular endothelial growth factor C [K05449]
103746069: C-C motif chemokine 2-like [K14624]
Serpine1 (103733497): serpin family E member 1 [K03982]
Sele (103727121): selectin E [K06494]
Vcam1 (103741872): vascular cell adhesion molecule 1 [K06527]
Icam1 (103747569): intercellular adhesion molecule 1 [K06490]
Mmp2 (103731682): matrix metallopeptidase 2 [K01398; EC 3.4.24.24]
Il1a (103739898): interleukin 1 alpha [K04383]
Il1b (103739899): interleukin 1 beta [K04519]
Il6 (103740849): interleukin 6 [K05405]
Cxcl8 (103742429): C-X-C motif chemokine ligand 8 [K10030]
Tnf (103724452): tumor necrosis factor [K03156]
F3 (103734634): coagulation factor III, tissue factor [K03901]
Edn1 (103732886): endothelin 1 [K16366]
Thbd (103737551): thrombomodulin [K03907]
Mapk14 (103739660): mitogen-activated protein kinase 14 [K04441; EC 2.7.11.24]
Mapk13 (103739659): mitogen-activated protein kinase 13 [K04441; EC 2.7.11.24]
Mapk12 (103735473): mitogen-activated protein kinase 12 [K04441; EC 2.7.11.24]
Mapk11 (103735474): mitogen-activated protein kinase 11 [K04441; EC 2.7.11.24]
Rela (103724994): RELA proto-oncogene, NF-kB subunit [K04735]
Nfkb1 (103728077): nuclear factor kappa B subunit 1 [K02580]
Mapk8 (103735023): mitogen-activated protein kinase 8 [K04440; EC 2.7.11.24]
Mapk10 (103748972): mitogen-activated protein kinase 10 [K04440; EC 2.7.11.24]
Mapk9 (103749366): mitogen-activated protein kinase 9 [K04440; EC 2.7.11.24]
Diaph1 (103736070): diaphanous related formin 1 [K05740]
Rac1 (103726484): ras-related C3 botulinum toxin substrate 1 (rho family, small GTP binding protein Rac1) [K04392]
Cdc42 (103746394): cell division cycle 42 [K04393]
Hras (103751075): HRas proto-oncogene, GTPase [K02833]
Kras (103736717): KRAS proto-oncogene, GTPase [K07827]
Nras (103734938): neuroblastoma RAS viral oncogene homolog [K07828]
Pik3ca (103738596): phosphatidylinositol-4,5-bisphosphate 3-kinase catalytic subunit alpha [K00922; EC 2.7.1.153]
Pik3cd (103733121): phosphatidylinositol-4,5-bisphosphate 3-kinase catalytic subunit delta [K00922; EC 2.7.1.153]
Pik3cb (103742946): phosphatidylinositol-4,5-bisphosphate 3-kinase catalytic subunit beta [K00922; EC 2.7.1.153]
Pik3r1 (103738715): phosphoinositide-3-kinase regulatory subunit 1 [K02649]
Pik3r2 (103726879): phosphoinositide-3-kinase regulatory subunit 2 [K02649]
Pik3r3 (103730305): phosphoinositide-3-kinase regulatory subunit 3 [K02649]
Akt3 (103746884): AKT serine/threonine kinase 3 [K04456; EC 2.7.11.1]
Akt2 (103750757): AKT serine/threonine kinase 2 [K04456; EC 2.7.11.1]
Akt1 (103752536): AKT serine/threonine kinase 1 [K04456; EC 2.7.11.1]
Nos3 (103745303): nitric oxide synthase 3 [K13242; EC 1.14.13.39]
Foxo1 (103747066): forkhead box O1 [K07201]
Bcl2 (103740099): BCL2, apoptosis regulator [K02161]
Bax (103743639): BCL2 associated X, apoptosis regulator [K02159]
103744668: caspase-3-like [K02187; EC 3.4.22.56]
Casp3 (103750475): caspase 3 [K02187; EC 3.4.22.56]
Jak2 (103740979): Janus kinase 2 [K04447; EC 2.7.10.2]
Stat3 (103735896): signal transducer and activator of transcription 3 [K04692]
Pim1 (103739645): Pim-1 proto-oncogene, serine/threonine kinase [K04702; EC 2.7.11.1]
Nfatc1 (103748128): nuclear factor of activated T-cells 1 [K04446]
Stat1 (103736156): signal transducer and activator of transcription 1 [K11220]
Stat5a (103735895): signal transducer and activator of transcription 5A [K11223]
Stat5b (103735893): signal transducer and activator of transcription 5B [K11224]
Ccnd1 (103751498): cyclin D1 [K04503]
Cdk4 (103742900): cyclin dependent kinase 4 [K02089; EC 2.7.11.22]
Egr1 (103735154): early growth response 1 [K09203]

Compounds on the reference map, across all species
D-Glucose; Calcium cation; Diacylglycerol; N-Acylsphingosine; D-myo-Inositol 1,4,5-trisphosphate; [Protein]-N(epsilon)-(carboxymethyl)lysine; [Protein]-N(epsilon)-(carboxyethyl)lysine; [Protein]-pyrraline; [Protein]-pentosidine

This pathway is AGE-RAGE signaling pathway in diabetic complications - Nannospalax galili (Upper Galilee mountains blind mole rat).
KEGG pathway ngi04933
Class: Human Diseases > Endocrine and metabolic disease

Advanced glycation end products (AGEs) are a complex group of compounds produced through the non-enzymatic glycation and oxidation of proteins, lipids and nucleic acids, primarily due to aging and under certain pathologic condition such as huperglycemia. Some of the best chemically characterized AGEs include N-epsilon-carboxy-methyl-lysine (CML), N-epsilon-carboxy-ethyl-lysine (CEL), and Imidazolone. The major receptor for AGEs, known as receptor for advanced glycation end products (RAGE or AGER), belongs to the immunoglobulin superfamily and has been described as a pattern recognition receptor. AGE/RAGE signaling elicits activation of multiple intracellular signal pathways involving NADPH oxidase, protein kinase C, and MAPKs, then resulting in NF-kappaB activity. NF-kappa B promotes the expression of pro-inflammatory cytokines such as IL-1, IL-6 and TNF-alpha and a variety of atherosclerosis-related genes, including VCAM-1, tissue factor, VEGF, and RAGE. In addition, JAK-STAT-mediated and PI3K-Akt-dependent pathways are induced via RAGE, which in turn participate in cell proliferation and apoptosis respectively. Hypoxia-mediated induction of Egr-1 was also shown to require the AGE-RAGE interaction. The results of these signal transductions have been reported to be the possible mechanism that initates diabetic complications.

Related pathways
MAPK signaling pathway; Calcium signaling pathway; Cell cycle; PI3K-Akt signaling pathway; TGF-beta signaling pathway; Renin-angiotensin system; JAK-STAT signaling pathway
